Multi-process regulation > phosphatidylinositol and inositol phosphate system > biosynthesis > phosphatidylinositol kinase activities > phosphatidylinositol 4-phosphate 5-kinase (PIP5K)
Olea europaea, MapMan bin assignment (PLAZA 5.0)

Identifier: 27.5.1.4.3
Parent bin: Multi-process regulation > phosphatidylinositol and inositol phosphate system > biosynthesis > phosphatidylinositol kinase activities

Genes assigned to this bin (16):
Oeu041476.1, Oeu017860.1, Oeu057788.1, Oeu014632.1, Oeu033123.1, Oeu050260.1, Oeu056531.1, Oeu029505.1, Oeu011567.1, Oeu021496.1, Oeu030033.1, Oeu002665.1, Oeu043784.2, Oeu008897.1, Oeu008896.1, Oeu017861.1
